Starch biosynthesis in Castanea mollissima

Class: Glycan biosynthesis. Proteins placed by automatic annotation (unreviewed entries).

Member: glucose-1-phosphate adenylyltransferase (EC 2.7.7.27). Genes: CMV_019034 (A0A8J4QTL5), CMV_012778 (A0A8J4R2Z5), CMV_007091 (A0A8J4RFS7), CMV_010876 (A0A8J4RMA6)
  alpha-D-glucose 1-phosphate + ATP + H(+) = ADP-alpha-D-glucose + diphosphate [RHEA:12120]
Member: starch synthase (EC 2.4.1.21). Genes: CMV_026315 (A0A8J4QK71), CMV_007426 (A0A8J4REV7), CMV_008262 (A0A8J4RKA8), CMV_006129 (A0A8J4RVV9), CMV_021765 (A0A8J4VLA9), CMV_011669 (A0A8J4VZU2)
  [(1->4)-alpha-D-glucosyl](n) + ADP-alpha-D-glucose = [(1->4)-alpha-D-glucosyl](n+1) + ADP + H(+) [RHEA:18189]
Other members. Genes: Gbss (A0A172Q451), SBEI (A0A220NV44), SBEII (A0A220NV46), CMV_027527 (A0A8J4Q9P5), CMV_024168 (A0A8J4QG21), CMV_024169 (A0A8J4QHI4), CMV_017193 (A0A8J4QY95), CMV_012757 (A0A8J4REZ7), CMV_001728 (A0A8J4S042), CMV_003994 (A0A8J4VUM0)
